Galactose metabolism in Kitasatospora aureofaciens

Class: Carbohydrate metabolism. Proteins placed by automatic annotation (unreviewed entries).

Member: galactokinase (EC 2.7.1.6). Genes: galK (HS99_0024775, A0A1E7NAT1), galK (HS99_0000990, A0A1E7NF35)
  alpha-D-galactose + ATP = alpha-D-galactose 1-phosphate + ADP + H(+) [RHEA:13553]
Member: UDP-glucose--hexose-1-phosphate uridylyltransferase (EC 2.7.7.12). Genes: HS99_0024770 (A0A1E7NAT3), HS99_0000985 (A0A1E7NF42)
  alpha-D-galactose 1-phosphate + UDP-alpha-D-glucose = alpha-D-glucose 1-phosphate + UDP-alpha-D-galactose [RHEA:13989]
Member: UDP-glucose 4-epimerase (EC 5.1.3.2). Genes: HS99_0038630 (A0A1E7MZK7), HS99_0030835 (A0A1E7N6D8), HS99_0029610 (A0A1E7N6J2)
  UDP-alpha-D-glucose = UDP-alpha-D-galactose [RHEA:22168]
